L-arginine degradation via ADI pathway in Mycolicibacterium diernhoferi

Class: Amino-acid degradation. Proteins placed by automatic annotation (unreviewed entries).

Sub-pathway: carbamoyl phosphate from L-arginine
Step 1 of 2: arginine deiminase (EC 3.5.3.6). Genes: arcA (CRI78_17600, A0A1Q4H6D2), arcA (CRI78_16935, A0A1Q4HEI2)
  L-arginine + H2O = L-citrulline + NH4(+) [RHEA:19597]
